Pyruvate fermentation to lactate in Saccharibacillus brassicae

Class: Fermentation. Proteins placed by automatic annotation (unreviewed entries).

Sub-pathway: (S)-lactate from pyruvate
Step 1 of 1: L-lactate dehydrogenase (EC 1.1.1.27). Genes: ldh (FFV09_13330, A0A4Y6UX85), ldh (FFV09_22120, A0A4Y6V1T1)
  (S)-lactate + NAD(+) = pyruvate + NADH + H(+) [RHEA:23444]
